The activation of arylsulfatases

Organism: Bos taurus
Source: Reactome R-BTA-1663150

Inferred computationally, by protein orthology, from the curated human pathway; names of forms and residue numbers follow that pathway's proteins.

Parent pathway: Gamma carboxylation, hypusinylation, hydroxylation, and arylsulfatase activation

PMID: 17558559, 16124866

Steps (the source gives no order; links and order are inferred where one step's product is used by another):

Step 1: SUMF2 binds SUMF1, inhibiting SUMF1-mediated activation of arylsulfatases
SUMF1 + SUMF2 => SUMF1:SUMF2
Takes place in: endoplasmic reticulum lumen
Enzyme or catalyst: SUMF2, enzyme inhibitor activity
Where:
  SUMF1:SUMF2 = complex of SUMF1, SUMF2
PMID: 15962010, 15708861, 27909074, 18508857
Next: step 2

Step 2: SUMF1 mediates the oxidation of cysteine to formylglycine, producing active arylsulfatases
NAD + ARS => NADH + H2S + H+ + active ARS
Takes place in: endoplasmic reticulum lumen
Enzyme or catalyst: SUMF1, oxidoreductase activity (EC 1)
Inhibited by: SUMF1:SUMF2
Where:
  ARS = any of ARSA dimer, ARSB, A0A3Q1LGQ6, ARSL, ARSG, ARSH, ARSI, E1BKH3, ARSK, STS
  ARSA dimer = complex of ARSA(448-507), ARSA(19-444)
  H2S = hydrosulfide
  active ARS = any of active ARSA:Ca2+, OxA-ARSB, A0A3Q1LGQ6 {L-3-oxoalanine (Ser) at 89}, ARSL {L-3-oxoalanine (Ser) at 86}, OxA-ARSG, OxA-ARSH, OxA-ARSI, OxA-ARSJ homologue E1BKH3, OxA-ARSK, OxA-STS
  active ARSA:Ca2+ = complex of OxA-ARSA(19-444), Ca2+, ARSA(448-507)
  OxA-ARSA(19-444): with L-3-oxoalanine (Ser) at 69
  OxA-ARSB: with L-3-oxoalanine (Ser) at 91
  OxA-ARSG: with L-3-oxoalanine (Ser) at 84
  OxA-ARSH: with L-3-oxoalanine (Ser) at 55
  OxA-ARSI: with L-3-oxoalanine (Ser) at 93
  OxA-ARSJ homologue E1BKH3: with L-3-oxoalanine (Ser) at 122
  OxA-ARSK: with L-3-oxoalanine (Ser) at 90
  OxA-STS: with L-3-oxoalanine (Ser) at 75
PMID: 12757706, 14563551, 9699462, 12757705, 15657036, 8681943, 16368756
Leads on, in another pathway, to: M6PR transports activated ARSA to the lysosome (in Glycosphingolipid catabolism)

Participating genes (12): A0A3Q1LGQ6, ARSA, ARSB, ARSG, ARSH, ARSI, ARSK, ARSL, E1BKH3, STS, SUMF1, SUMF2